MapMan bin: Coenzyme metabolism > chlorophyll metabolism > chlorophyll biosynthesis > chlorophyllide a oxygenase (CAO)
Species: Fragaria vesca
Database: MapMan bin assignment (PLAZA 5.0)
Identifier: 7.13.1.6
Parent bin: Coenzyme metabolism > chlorophyll metabolism > chlorophyll biosynthesis

Genes assigned to this bin (1):
- FvH4_2g27000
